Organism: Candidatus Phytoplasma pruni. Proteins placed by automatic annotation (unreviewed entries).

Member: glucose-6-phosphate isomerase (EC 5.3.1.9). Genes: pgi (HR065_00390, A0A851HI93)
  alpha-D-glucose 6-phosphate = beta-D-fructose 6-phosphate [RHEA:11816]
Member: triose-phosphate isomerase (EC 5.3.1.1). Genes: tpiA (HR065_01145, A0A851HGC6)
  D-glyceraldehyde 3-phosphate = dihydroxyacetone phosphate [RHEA:18585]

Pathway: gluconeogenesis (carbohydrate biosynthesis) in Candidatus Phytoplasma pruni.
